KBase model GCF_000196895.1: Methane metabolism
Organism: Halalkalicoccus jeotgali B3
6 reactions and 4 genes.
The model file names no subsystems; reactions are grouped by the subsystem or pathway that their identifiers have in BiGG, VMH, KEGG or MetaCyc, so a group may be only a fragment of its pathway.

1. 5,10-Methylenetetrahydromethanopterin:coenzyme-F420 oxidoreductase, EC 1.5.98.2, 1.5.99.11
   Reduced coenzyme F420 + 5,10-Methylenetetrahydromethanopterin ⇌ Coenzyme F420 + 5-Methyl-H4MPT  (cytosol)
   Genes: HACJB3_RS12860

2. 5,10-Methenyltetrahydromethanopterin 10-hydrolase (decyclizing), EC 3.5.4.27
   H2O + 5,10-Methenyltetrahydromethanopterin ⇌ H+ + 5-Formyl-H4MPT  (cytosol)
   Genes: mch

3. D-Fructose-1,6-bisphosphate 1-phosphohydrolase, EC 3.1.3.11
   H2O + D-fructose-1,6-bisphosphate → Phosphate + D-fructose-6-phosphate  (cytosol)
   Genes: HACJB3_RS11090

4. ATP:D-fructose-6-phosphate 1-phosphotransferase, EC 2.7.1.11
   ATP + D-fructose-6-phosphate → ADP + H+ + D-fructose-1,6-bisphosphate  (cytosol)

5. D-fructose-1,6-bisphosphate D-glyceraldehyde-3-phosphate-lyase (glycerone-phosphate-forming), EC 4.1.2.13
   D-fructose-1,6-bisphosphate ⇌ Glycerone-phosphate + Glyceraldehyde3-phosphate  (cytosol)
   Genes: HACJB3_RS11095

6. D-arabino-hex-3-ulose-6-phosphate isomerase, EC 5.3.1.27
   D-fructose-6-phosphate → D-arabino-6-Phospho-hex-3-ulose  (cytosol)